Organism: Streptomyces odorifer. Proteins placed by automatic annotation (unreviewed entries).

Sub-pathway: D-alanine from L-alanine
Step 1 of 1: alanine racemase (EC 5.1.1.1). Genes: alr (G6W59_03395, A0A7Y6C6N6)
  L-alanine = D-alanine [RHEA:20249]

Pathway: D-alanine biosynthesis (amino-acid biosynthesis) in Streptomyces odorifer.
